UDP-α-D-xylose biosynthesis

Organism: Eucalyptus grandis
Source: EgrandisCyc enzyme list, placed on PMN pathways by enzyme name (computationally predicted pathway/genome database)

Reaction steps:
[UDP-α-D-glucuronate biosynthesis (from UDP-glucose)]
1. UDP-α-D-glucose + H2O + 2 NAD+ => UDP-α-D-glucuronate + 2 NADH + 3 H+ (EC 1.1.1.22; UGD-RXN)
   enzyme: UDP-glucose 6-dehydrogenase, encoded by Eucgr.F02744, Eucgr.I00224, Eucgr.J01372, Eucgr.K02506
2. UDP-α-D-glucuronate + H+ => UDP-α-D-xylose + CO2 (EC 4.1.1.35; UDP-GLUCURONATE-DECARBOXYLASE-RXN)
   enzyme: UDP-xylose synthase, encoded by Eucgr.H03936, Eucgr.H01112, Eucgr.G02921, Eucgr.A01221, Eucgr.B03902, Eucgr.B00451, Eucgr.J00413, Eucgr.J00040

Genes (12): Eucgr.F02744, Eucgr.I00224, Eucgr.J01372, Eucgr.K02506, Eucgr.H03936, Eucgr.H01112, Eucgr.G02921, Eucgr.A01221, Eucgr.B03902, Eucgr.B00451, Eucgr.J00413, Eucgr.J00040

Identifier: PWY-4821
Synonyms: UDP-xylose biosynthesis; UDP-D-xylose biosynthesis
Pathway class: UDP-sugar Biosynthesis
Part of: UDP-sugars interconversion
Sub-pathways: UDP-α-D-glucuronate biosynthesis (from UDP-glucose)
Linked pathways: UDP-α-D-glucose -> UDP-α-D-glucose biosynthesis I
Evidence in the reference record: computational

Summary (from the reference record of this pathway):
General Information: UDP-xylose (UDP-Xyl) is a nucleotide sugar involved in the synthesis of diverse plant cell wall hemicellulose (xyloglucan, xylan) and minor plant metabolites. Moreover, UDP-Xyl is required for the synthesis of glycoproteins, animal proteoglycans and fungal polysaccharides (for review see [PMID 12481102]). This Pathway in Plants: In plants, the biosynthesis of UDP-Xyl occurs both in the cytosol and in membrane-bound compartments. The major biosynthesis route occurs through the conversion of UDP-glucose (UDP-Glc). This conversion involves two enzymatic steps: the oxidation of UDP-Glc to UDP-glucuronate (UDP-GlcA) by a UDP-Glc dehydrogenase and the subsequent decarboxylation to UDP-Xyl by a UDP-GlcA decarboxylase. Regulation of these enzymes is important in understanding the partitioning of carbon into hemicellulose away from starch, sucrose and cellulose, which are irreversible processes. Biochemical evidence suggests that the timing of expression of UDP-Glc dehydrogenase and to some extent that of UDP-GlcA decarboxylase may control the flux of carbon into hemicellulose in vascular differentiating tissues. Key Notes on the Enzymes: In plants, two different types of UDP-Glc dehydrogenases have been identified so far: the first type, exemplified by the UDP-Glc dehydrogenase isolated from soybean nodules [PMID 8938413], has a unique catalytic activity towards UDP-Glc (EC 1.1.1.22); the second type exemplified by the mammalian-like tobacco dehydrogenase [PMID 15821883] has dual dehydrogenase activities towards UDP-Glc (EC 1.1.1.22) and ethanol (EC 1.1.1.1). Similarly, biochemical analysis of UDP-glucuronate decarboxylases suggests that this enzyme may come in different forms [PMID 15821883].
